RNA biosynthesis > RNA polymerase III-dependent transcription
Olea europaea, MapMan bin assignment (PLAZA 5.0)

Identifier: 15.4
Parent bin: RNA biosynthesis
Child terms with annotated genes: RNA biosynthesis > RNA polymerase III-dependent transcription > TATA-box-binding protein (TBP) (3); RNA biosynthesis > RNA polymerase III-dependent transcription > transcription factor (TFIIIa) (2); RNA biosynthesis > RNA polymerase III-dependent transcription > TFIIIb transcription factor complex (2); RNA biosynthesis > RNA polymerase III-dependent transcription > TFIIIc transcription factor complex (8); RNA biosynthesis > RNA polymerase III-dependent transcription > TFIIIe transcription factor complex (5); RNA biosynthesis > RNA polymerase III-dependent transcription > TFIIIf transcription factor heterodimer (5); RNA biosynthesis > RNA polymerase III-dependent transcription > regulatory protein (MAF1) (1)

RNA biosynthesis > RNA polymerase III-dependent transcription > TATA-box-binding protein (TBP) (3):
- Oeu023972.1
- Oeu022083.1
- Oeu060895.2

RNA biosynthesis > RNA polymerase III-dependent transcription > transcription factor (TFIIIa) (2):
- Oeu060760.2
- Oeu023005.1

RNA biosynthesis > RNA polymerase III-dependent transcription > TFIIIb transcription factor complex (2):
- Oeu005537.3
- Oeu044210.1

RNA biosynthesis > RNA polymerase III-dependent transcription > TFIIIc transcription factor complex (8):
- Oeu036675.1
- Oeu019664.1
- Oeu007563.1
- Oeu035042.1
- Oeu026515.1
- Oeu022463.3
- Oeu037221.1
- Oeu064436.1

RNA biosynthesis > RNA polymerase III-dependent transcription > TFIIIe transcription factor complex (5):
- Oeu002719.1
- Oeu004097.1
- Oeu039594.1
- Oeu056610.1
- Oeu056611.1

RNA biosynthesis > RNA polymerase III-dependent transcription > TFIIIf transcription factor heterodimer (5):
Oeu014919.1, Oeu053007.1, Oeu053005.1, Oeu053017.4, Oeu021699.1

RNA biosynthesis > RNA polymerase III-dependent transcription > regulatory protein (MAF1) (1):
- Oeu044327.1
